Organism: Prunella fulvescens. Proteins placed by automatic annotation (unreviewed entries).

Member: protein xylosyltransferase (EC 2.4.2.26). Genes: Xylt1 (PRUFUL_R09406, A0A7L2ZGQ7), Xylt2 (PRUFUL_R11686, A0A7L2ZPN6)
  L-seryl-[protein] + UDP-alpha-D-xylose = 3-O-(beta-D-xylosyl)-L-seryl-[protein] + UDP + H(+) [RHEA:50192]

Pathway: chondroitin sulfate biosynthesis (glycan metabolism) in Prunella fulvescens.
